Organism: Xylaria grammica. Proteins placed by automatic annotation (unreviewed entries).

Member: tRNA 4-demethylwyosine synthase (AdoMet-dependent) (EC 4.1.3.44). Genes: EKO27_g6712 (A0A439D1R0)
  N(1)-methylguanosine(37) in tRNA(Phe) + pyruvate + S-adenosyl-L-methionine = 4-demethylwyosine(37) in tRNA(Phe) + 5'-deoxyadenosine + L-methionine + CO2 + H2O [RHEA:36347]
Member: tRNA(Phe) (4-demethylwyosine(37)-C(7)) aminocarboxypropyltransferase (EC 2.5.1.114). Genes: EKO27_g7138 (A0A439D0J5)
  4-demethylwyosine(37) in tRNA(Phe) + S-adenosyl-L-methionine = 4-demethyl-7-[(3S)-3-amino-3-carboxypropyl]wyosine(37) in tRNA(Phe) + S-methyl-5'-thioadenosine + H(+) [RHEA:36355]
Member: tRNA(Phe) {7-[3-amino-3-(methoxycarbonyl)propyl]wyosine(37)-N}-methoxycarbonyltransferase (EC 2.3.1.231); tRNA(Phe) [7-(3-amino-3-carboxypropyl)wyosine(37)-O]-methyltransferase (EC 2.1.1.290). Genes: EKO27_g11301 (A0A439CNR7)
  7-[(3S)-(3-amino-3-methoxycarbonyl)propyl]wyosine(37) in tRNA(Phe) + S-adenosyl-L-methionine + CO2 = wybutosine(37) in tRNA(Phe) + S-adenosyl-L-homocysteine + 2 H(+) [RHEA:37119]
  7-[(3S)-3-amino-3-carboxypropyl]wyosine(37) in tRNA(Phe) + S-adenosyl-L-methionine = 7-[(3S)-(3-amino-3-methoxycarbonyl)propyl]wyosine(37) in tRNA(Phe) + S-adenosyl-L-homocysteine [RHEA:36903]

Pathway: wybutosine-tRNA(Phe) biosynthesis (trna modification) in Xylaria grammica.
